A KEGG organism pathway
Organism: Flavobacterium johnsoniae UW101 (Prokaryotes > Bacteria > Bacteroidota > Flavobacterium)
Projected from a reference pathway through KEGG orthologs, so not all of it need apply to this organism.

Reactions
* 3-Dehydrosphinganine => Sphinganine. Sphinganine + NADP+ <=> 3-Dehydrosphinganine + NADPH + H+ (R02978, EC 1.1.1.102). Catalysed by 3-dehydrosphinganine reductase: Fjoh_4568.
* Digalactosylceramide => Galactosylceramide. Digalactosylceramide + H2O <=> Galactosylceramide + D-Galactose (R04019, EC 3.2.1.22). Catalysed by alpha-galactosidase: Candidate Alpha-galactosidase (Fjoh_4947).
* Sulfatide => Galactosylceramide. Sulfatide + H2O <=> Galactosylceramide + Sulfate (R04856, EC 3.1.6.1). Catalysed by arylsulfatase: Fjoh_1142, Fjoh_3142.
* Glucosylceramide => N-Acylsphingosine. Glucosylceramide + H2O <=> D-Glucose + N-Acylsphingosine (R01498, EC 3.2.1.45). Catalysed by glucosylceramidase: Candidate beta-glycosidase (Fjoh_1562), Candidate beta-glycosidase (Fjoh_1563), Candidate beta-glycosidase (Fjoh_1566), Candidate beta-glycosidase (Fjoh_1905).
* Lactosylceramide => Glucosylceramide. Lactosylceramide + H2O <=> Glucosylceramide + D-Galactose (R03355, EC 3.2.1.23). Catalysed by beta-galactosidase: Candidate beta-galactosidase (Fjoh_0779), Candidate beta-galactosidase (Fjoh_2038), Candidate beta-glycosidase (Fjoh_3111), Candidate beta-galactosidase (Fjoh_3118), Candidate beta-galactosidase (Fjoh_3378), Candidate beta-galactosidase (Fjoh_4074), Candidate beta-glycosidase (Fjoh_4075), Candidate Beta-galactosidase (Fjoh_4102), Candidate beta-glycosidase (Fjoh_4197).
* Gangliotriaosylceramide-II3 sulfate => Lactosylceramide sulfate. Gangliotriaosylceramide-II3 sulfate + H2O <=> Lactosylceramide sulfate + N-Acetyl-D-galactosamine (R12963, EC 3.2.1.52). Catalysed by hexosaminidase: Candidate beta-N-acetylglucosaminidase (Fjoh_0674), Candidate beta-N-acetylglucosaminidase (Fjoh_2039), Fjoh_4556, Candidate beta-N-acetylglucosaminidase (Fjoh_4808).
* Globoside => alpha-D-Galactosyl-(1->4)-beta-D-galactosyl-(1->4)-beta-D-glucosyl-(1<->1)-ceramide. alpha-D-Galactosyl-(1->4)-beta-D-galactosyl-(1->4)-beta-D-glucosyl-(1<->1)-ceramide + N-Acetyl-D-galactosamine <=> Globoside + H2O (R04184, EC 3.2.1.52). Catalysed by hexosaminidase: Candidate beta-N-acetylglucosaminidase, Fjoh_4556.
* alpha-D-Galactosyl-(1->4)-beta-D-galactosyl-(1->4)-beta-D-glucosyl-(1<->1)-ceramide => Lactosylceramide. alpha-D-Galactosyl-(1->4)-beta-D-galactosyl-(1->4)-beta-D-glucosyl-(1<->1)-ceramide + H2O <=> D-Galactose + Lactosylceramide (R03618, EC 3.2.1.22). Catalysed by alpha-galactosidase: Candidate Alpha-galactosidase.
* N-Acetyl-D-galactosaminyl-(N-acetylneuraminyl)-D-galactosyl-D-glucosylceramide => GM3. N-Acetyl-D-galactosaminyl-(N-acetylneuraminyl)-D-galactosyl-D-glucosylceramide + H2O <=> GM3 + N-Acetyl-D-galactosamine (R04586, EC 3.2.1.52). Catalysed by hexosaminidase: Candidate beta-N-acetylglucosaminidase, Fjoh_4556.
* GA2 => Lactosylceramide. GA2 + H2O <=> Lactosylceramide + N-Acetyl-D-galactosamine (R03492, EC 3.2.1.52). Catalysed by hexosaminidase: Candidate beta-N-acetylglucosaminidase, Fjoh_4556.
* D-Glucosylsphingosine => Sphingosine. D-Glucosylsphingosine + H2O <=> D-Glucose + Sphingosine (R13178, EC 3.2.1.45). Catalysed by glucosylceramidase: Candidate beta-glycosidase.

The pathway described above: Sphingolipid metabolism - Flavobacterium johnsoniae UW101
KEGG pathway fjo00600
Class: Metabolism > Lipid metabolism
